A KEGG organism pathway
Organism: Pseudobdellovibrio exovorus (Prokaryotes > Bacteria > Bdellovibrionota > Pseudobdellovibrio)
Derived from the reference map by orthology, which does not show that the pathway is active here.
Only part of this genome's gene assignments is listed here.

## Reaction sequence 1 (genes listed for only part of it)
1) Chorismate <=> Isochorismate (R01717, EC 5.4.4.2). Catalysed by menaquinone-specific isochorismate synthase: A11Q_483.
2) Isochorismate => 2-Succinyl-5-enolpyruvyl-6-hydroxy-3-cyclohexene-1-carboxylate. Isochorismate + 2-Oxoglutarate <=> 2-Succinyl-5-enolpyruvyl-6-hydroxy-3-cyclohexene-1-carboxylate + CO2 (R08165, EC 2.2.1.9). Catalysed by 2-succinyl-5-enolpyruvyl-6-hydroxy-3-cyclohexene-1-carboxylate synthase: A11Q_484.
3) 2-Succinyl-5-enolpyruvyl-6-hydroxy-3-cyclohexene-1-carboxylate => (1R,6R)-6-Hydroxy-2-succinylcyclohexa-2,4-diene-1-carboxylate. 2-Succinyl-5-enolpyruvyl-6-hydroxy-3-cyclohexene-1-carboxylate <=> (1R,6R)-6-Hydroxy-2-succinylcyclohexa-2,4-diene-1-carboxylate + Pyruvate (R08166, EC 4.2.99.20). Catalysed by 2-succinyl-6-hydroxy-2,4-cyclohexadiene-1-carboxylate synthase: A11Q_485.
4) (1R,6R)-6-Hydroxy-2-succinylcyclohexa-2,4-diene-1-carboxylate => 2-Succinylbenzoate. 2-Succinylbenzoate + H2O <=> (1R,6R)-6-Hydroxy-2-succinylcyclohexa-2,4-diene-1-carboxylate (R04031, EC 4.2.1.113). Catalysed by o-succinylbenzoate synthase: A11Q_580.
5) 2-Succinylbenzoate => 2-Succinylbenzoyl-CoA. ATP + 2-Succinylbenzoate + CoA <=> AMP + Diphosphate + 2-Succinylbenzoyl-CoA (R04030, EC 6.2.1.26). Catalysed by o-succinylbenzoate---CoA ligase: A11Q_581.
6) 2-Succinylbenzoyl-CoA <=> 1,4-Dihydroxy-2-naphthoyl-CoA. 2-Succinylbenzoyl-CoA <=> 1,4-Dihydroxy-2-naphthoyl-CoA + H2O (R07263, EC 4.1.3.36). Catalysed by naphthoate synthase: A11Q_854.
7) 1,4-Dihydroxy-2-naphthoyl-CoA => 1,4-Dihydroxy-2-naphthoate. Reaction R07262.
8) 1,4-Dihydroxy-2-naphthoate + all-trans-Polyprenyl diphosphate => Demethylmenaquinol. Reaction R10757.
9) Demethylmenaquinol => Menaquinol. Demethylmenaquinol + S-Adenosyl-L-methionine <=> Menaquinol + S-Adenosyl-L-homocysteine (R09736, EC 2.1.1.163). Catalysed by demethylmenaquinone methyltransferase / 2-methoxy-6-polyprenyl-1,4-benzoquinol methylase: A11Q_481.

## Further reactions
* 2-Methoxy-6-all-trans-polyprenyl-1,4-benzoquinol => 5-Methoxy-2-methyl-3-(all-trans-polyprenyl)benzene-1,4-diol. S-Adenosyl-L-methionine + 2-Methoxy-6-all-trans-polyprenyl-1,4-benzoquinol <=> S-Adenosyl-L-homocysteine + 5-Methoxy-2-methyl-3-(all-trans-polyprenyl)benzene-1,4-diol (R09737, EC 2.1.1.201). Catalysed by demethylmenaquinone methyltransferase / 2-methoxy-6-polyprenyl-1,4-benzoquinol methylase: A11Q_481.
* Phylloquinone => Phylloquinol. Phylloquinone + NADH + H+ <=> Phylloquinol + NAD+ (R03816, EC 1.6.5.2). Catalysed by NAD(P)H dehydrogenase (quinone): A11Q_295.
* Menaquinone => Menaquinol. Menaquinone + H+ + NADH <=> Menaquinol + NAD+ (R02964, EC 1.6.5.2). Catalysed by NAD(P)H dehydrogenase (quinone): A11Q_295.
* 3-(4-Hydroxyphenyl)pyruvate => Homogentisate. 3-(4-Hydroxyphenyl)pyruvate + Oxygen <=> Homogentisate + CO2 (R02521, EC 1.13.11.27). Catalysed by 4-hydroxyphenylpyruvate dioxygenase: A11Q_2251.
* 2-Polyprenyl-6-methoxy-1,4-benzoquinone + S-Adenosyl-L-methionine <=> 2-Polyprenyl-3-methyl-6-methoxy-1,4-benzoquinone + S-Adenosyl-L-homocysteine (R08774). Catalysed by demethylmenaquinone methyltransferase / 2-methoxy-6-polyprenyl-1,4-benzoquinol methylase: A11Q_481.

This pathway is Ubiquinone and other terpenoid-quinone biosynthesis - Pseudobdellovibrio exovorus.
KEGG pathway bex00130
Class: Metabolism > Metabolism of cofactors and vitamins

Ubiquinone (UQ), also called coenzyme Q, and plastoquinone (PQ) are electron carriers in oxidative phosphorylation and photosynthesis, respectively. The quinoid nucleus of ubiquinone is derived from the shikimate pathway; 4-hydroxybenzoate is directly formed from chorismate in bacteria, while it can be formed from either chorismate or tyrosine in yeast. The following biosynthesis of terpenoid moiety involves reactions of prenylation, decarboxylation, and three hydroxylations alternating with three methylations. The order of these reactions are somewhat different between bacteria and yeast. Phylloquinone (vitamin K1), menaquinone (vitamin K2), and tocopherol (vitamin E) are fat-soluble vitamins. Phylloquinone is a compound present in all photosynthetic plants serving as a cofactor for photosystem I-mediated electron transport. Menaquinone is an obligatory component of the electron-transfer pathway in bacteria.
